Isoprenoid biosynthesis in Amygdalobacter indicium CHIC02 1186E3-8

Genome GCF_029101565.1 (Clostridia); 7 of 18 orthologous groups present.

- Dxr, 1-deoxy-D-xylulose 5-phosphate reductoisomerase (COG0743; EC 1.1.1.267): PYS61_RS05095 (WP_315571393.1, 400 aa)
  2-C-methyl-D-erythritol 4-phosphate + NADP(+) = 1-deoxy-D-xylulose 5-phosphate + NADPH + H(+)
- IspA, Geranylgeranyl pyrophosphate synthase (COG0142; EC 2.5.1.10): PYS61_RS06540 (WP_315568083.1, 343 aa)
  isopentenyl diphosphate + (2E)-geranyl diphosphate = (2E,6E)-farnesyl diphosphate + diphosphate
- IspD, 2-C-methyl-D-erythritol 4-phosphate cytidylyltransferase (COG1211; EC 2.7.7.60): PYS61_RS03285 (WP_315571002.1, 283 aa)
  2-C-methyl-D-erythritol 4-phosphate + CTP + H(+) = 4-CDP-2-C-methyl-D-erythritol + diphosphate
- IspE, 4-diphosphocytidyl-2-C-methyl-D-erythritol 2-phosphate synthase (COG1947; EC 2.7.1.148): PYS61_RS03510 (WP_315571054.1, 475 aa)
  4-CDP-2-C-methyl-D-erythritol + ATP = 4-CDP-2-C-methyl-D-erythritol 2-phosphate + ADP + H(+)
- IspF, 2-C-methyl-D-erythritol 2,4-cyclodiphosphate synthase (COG0245; EC 4.6.1.12): PYS61_RS03275 (WP_315571000.1, 200 aa)
  4-CDP-2-C-methyl-D-erythritol 2-phosphate = 2-C-methyl-D-erythritol 2,4-cyclic diphosphate + CMP
- IspG, 4-hydroxy-3-methylbut-2-enyl diphosphate synthase IspG/GcpE (COG0821; EC 1.17.7.1;EC 1.17.7.3): PYS61_RS05105 (WP_315570829.1, 356 aa)
  (2E)-4-hydroxy-3-methylbut-2-enyl diphosphate + 2 oxidized [2Fe-2S]-[ferredoxin] + H2O = 2-C-methyl-D-erythritol 2,4-cyclic diphosphate + 2 reduced [2Fe-2S]-[ferredoxin] + H(+); (2E)-4-hydroxy-3-methylbut-2-enyl diphosphate + oxidized [flavodoxin] + H2O + 2 H(+) = 2-C-methyl-D-erythritol 2,4-cyclic diphosphate + reduced [flavodoxin]
- IspH, 4-Hydroxy-3-methylbut-2-enyl diphosphate reductase IspH (COG0761; EC 1.17.7.4): PYS61_RS05715 (WP_315571517.1, 723 aa)
  (1) isopentenyl diphosphate + 2 oxidized [2Fe-2S]-[ferredoxin] + H2O = (2E)-4-hydroxy-3-methylbut-2-enyl diphosphate + 2 reduced [2Fe-2S]-[ferredoxin] + 2 H(+). (2) dimethylallyl diphosphate + 2 oxidized [2Fe-2S]-[ferredoxin] + H2O = (2E)-4-hydroxy-3-methylbut-2-enyl diphosphate + 2 reduced [2Fe-2S]-[ferredoxin] + 2 H(+)
Not found in this genome: GlpA (COG0578), GpsA (COG0240), DAK1 (COG2376), GldA (COG0371), PksG (COG3425), HMG1 (COG1257), ERG12 (COG1577), ERG8 (COG3890), MVD1 (COG3407), Idi (COG1443), LldD (COG1304)
